Organism: Ephemerocybe angulata. Proteins placed by automatic annotation (unreviewed entries).

Sub-pathway: lanosterol from farnesyl diphosphate
Step 1 of 3: squalene synthase (EC 2.5.1.21). Genes: DFP72DRAFT_804542 (A0A8H6I847)
  2 (2E,6E)-farnesyl diphosphate + NADPH + H(+) = squalene + 2 diphosphate + NADP(+) [RHEA:32295]
  2 (2E,6E)-farnesyl diphosphate + NADH + H(+) = squalene + 2 diphosphate + NAD(+) [RHEA:32299]
Step 1 of 3: squalene synthase (EC 2.5.1.21). Genes: D9611_005929 (A0A8H5FLY6)
  2 (2E,6E)-farnesyl diphosphate + NADH + H(+) = squalene + 2 diphosphate + NAD(+) [RHEA:32299]
  2 (2E,6E)-farnesyl diphosphate + NADPH + H(+) = squalene + 2 diphosphate + NADP(+) [RHEA:32295]
Step 2 of 3: squalene monooxygenase (EC 1.14.14.17). Genes: D9611_014224 (A0A8H5B7R9), D9611_005919 (A0A8H5CFV4), D9611_005937 (A0A8H5CH78), DFP72DRAFT_541718 (A0A8H6HN40), DFP72DRAFT_1064174 (A0A8H6I8D6), DFP72DRAFT_1048942 (A0A8H6LZ37), DFP72DRAFT_881287 (A0A8H6MA49), DFP72DRAFT_1031349 (A0A8H6ME54)
  squalene + reduced [NADPH--hemoprotein reductase] + O2 = (S)-2,3-epoxysqualene + oxidized [NADPH--hemoprotein reductase] + H2O + H(+) [RHEA:25282]

Pathway: lanosterol biosynthesis (terpene metabolism) in Ephemerocybe angulata.
